EMBL GEMs Jeotgalibacillus soli Cunha et al 2012 P9: Arginine and proline metabolism
Organism: Jeotgalibacillus soli Cunha et al 2012 P9
31 reactions and 38 genes.
The model file names no subsystems; reactions are grouped by the subsystem or pathway that their identifiers have in BiGG, VMH, KEGG or MetaCyc, so a group may be only a fragment of its pathway.

1. Acetylornithine deacetylase (ACODA), EC 3.5.1.16
   N2-Acetyl-L-ornithine + H2O => Acetate + Ornithine  (cytosol)
   Genes: WP_041087698.1

2. Ornithine transaminase (ORNTA), EC 2.6.1.13
   2-Oxoglutarate + Ornithine => L-Glutamate + L-Glutamate 5-semialdehyde  (cytosol)
   Genes: WP_041090976.1

3. L-glutamate 5-semialdehyde dehydratase (spontaneous) (G5SADs)
   L-Glutamate 5-semialdehyde => 1-Pyrroline-5-carboxylate + H+ + H2O  (cytosol)
   Genes: none (spontaneous)

4. 1-pyrroline-5-carboxylate dehydrogenase (P5CD), EC 1.5.1.12
   1-Pyrroline-5-carboxylate + 2 H2O + NAD+ => L-Glutamate + H+ + NADH  (cytosol)
   Genes: WP_041090977.1

5. N-acetylglutamate synthase (ACGS), EC 2.3.1.1
   Acetyl-CoA + L-Glutamate => N-Acetyl-L-glutamate + CoA + H+  (cytosol)
   Genes: WP_041086800.1

6. Acetylglutamate kinase (ACGK), EC 2.7.2.8
   N-Acetyl-L-glutamate + ATP => N-Acetyl-L-glutamyl 5-phosphate + ADP  (cytosol)
   Genes: WP_052474672.1

7. N-acetyl-g-glutamyl-phosphate reductase (AGPR), EC 1.2.1.38
   N-Acetyl-L-glutamate 5-semialdehyde + NADP+ + Phosphate <=> N-Acetyl-L-glutamyl 5-phosphate + H+ + NADPH  (cytosol)
   Genes: WP_041086802.1

8. Acetylornithine transaminase (ACOTA), EC 2.6.1.11
   N2-Acetyl-L-ornithine + 2-Oxoglutarate <=> N-Acetyl-L-glutamate 5-semialdehyde + L-Glutamate  (cytosol)
   Genes: WP_041086799.1 or WP_041088557.1

9. N-acetylornithine deacetylase (NACODA)
   N-Acetyl-L-glutamate 5-semialdehyde + H2O => Acetate + L-Glutamate 5-semialdehyde  (cytosol)
   Genes: WP_041087698.1

10. Glutamate 5-kinase (GLU5K), EC 2.7.2.11
   ATP + L-Glutamate => ADP + L-Glutamate 5-phosphate  (cytosol)
   Genes: WP_041088584.1

11. Glutamate-5-semialdehyde dehydrogenase (G5SD), EC 1.2.1.41
   L-Glutamate 5-phosphate + H+ + NADPH => L-Glutamate 5-semialdehyde + NADP+ + Phosphate  (cytosol)
   Genes: WP_041088585.1

12. 2-keto-4-methylthiobutyrate transamination (UNK3), EC 2.6.1.5, 2.6.1.57
   L-Glutamate + 2-keto-4-methylthiobutyrate => 2-Oxoglutarate + L-Methionine  (cytosol)
   Genes: WP_041086412.1

13. 4-aminobutyrate transaminase (ABTA), EC 2.6.1.19
   4-Aminobutanoate + 2-Oxoglutarate => L-Glutamate + Succinic semialdehyde  (cytosol)
   Genes: WP_041088557.1

14. Succinate-semialdehyde dehydrogenase (NAD) (SSALx), EC 1.2.1.24
   H2O + NAD+ + Succinic semialdehyde => 2 H+ + NADH + Succinate  (cytosol)
   Genes: WP_041085611.1 or WP_041089352.1 or WP_084220020.1

15. Succinate-semialdehyde dehydrogenase (NADP) (SSALy), EC 1.2.1.79
   H2O + NADP+ + Succinic semialdehyde => 2 H+ + NADPH + Succinate  (cytosol)
   Genes: WP_041085611.1 or WP_041089352.1

16. Putrescine Transaminase (PTRCTA), EC 2.6.1.82
   2-Oxoglutarate + Putrescine => 4-Aminobutanal + L-Glutamate  (cytosol)
   Genes: WP_041088557.1

17. Aminobutyraldehyde dehydrogenase (ABUTD), EC 1.2.1.3
   4-Aminobutanal + H2O + NAD+ => 4-Aminobutanoate + 2 H+ + NADH  (cytosol)
   Genes: WP_041089352.1 or WP_052474814.1

18. Pyrroline-5-carboxylate reductase (P5CR), EC 1.5.1.2
   1-Pyrroline-5-carboxylate + 2 H+ + NADPH => NADP+ + L-Proline  (cytosol)
   Genes: WP_041086843.1 or WP_041090176.1

19. Pyrroline-5-carboxylate reductase(nadh) (P5CRx), EC 1.5.99.8
   1-Pyrroline-5-carboxylate + 2 H+ + NADH => NAD+ + L-Proline  (cytosol)
   Genes: WP_041086843.1

20. Adenosylmethionine decarboxylase (ADMDC), EC 4.1.1.50
   S-Adenosyl-L-methionine + H+ => S-Adenosylmethioninamine + CO2  (cytosol)
   Genes: WP_041089690.1 or WP_041090711.1

21. Spermidine synthase (SPMS), EC 2.5.1.16
   S-Adenosylmethioninamine + Putrescine => 5-Methylthioadenosine + H+ + Spermidine  (cytosol)
   Genes: WP_041086931.1 or WP_041090214.1

22. Methylthioadenosine nucleosidase (MTAN), EC 3.2.2.9
   5-Methylthioadenosine + H2O => 5-Methylthio-D-ribose + Adenine  (cytosol)
   Genes: WP_041090346.1

23. 5-methylthioribose kinase (MTRK), EC 2.7.1.100
   5-Methylthio-D-ribose + ATP => ADP + H+ + 5-Methylthio-5-deoxy-D-ribose 1-phosphate  (cytosol)
   Genes: WP_041088652.1

24. 5-methylthioribose-1-phosphate isomerase (MTRI), EC 5.3.1.23
   5-Methylthio-5-deoxy-D-ribose 1-phosphate <=> 5-Methylthio-5-deoxy-D-ribulose 1-phosphate  (cytosol)
   Genes: WP_041088650.1

25. 5-Methylthio-5-deoxy-D-ribulose 1-phosphate dehydratase (MDRPD), EC 4.2.1.109
   5-Methylthio-5-deoxy-D-ribulose 1-phosphate => H2O + 2,3-diketo-5-methylthio-1-phosphopentane  (cytosol)
   Genes: WP_041088662.1

26. Aminopeptidase (pro-gly) (AMPTASEPG)
   H2O + L-Prolinylglycine => Glycine + L-Proline  (cytosol)
   Genes: WP_041088625.1 or WP_041090194.1 or WP_052474932.1

27. Argininosuccinate synthase (ARGSS), EC 6.3.4.5
   L-Aspartate + ATP + L-Citrulline => AMP + N(omega)-(L-Arginino)succinate + H+ + Diphosphate  (cytosol)
   Genes: WP_041090770.1

28. Argininosuccinate lyase (ARGSL), EC 4.3.2.1
   N(omega)-(L-Arginino)succinate <=> L-Arginine + Fumarate  (cytosol)
   Genes: WP_041090768.1 or WP_052474750.1

29. Arginine decarboxylase (ARGDC), EC 4.1.1.19
   L-Arginine + H+ => Agmatine + CO2  (cytosol)
   Genes: WP_052474840.1

30. Agmatinase (AGMT), EC 3.5.3.11
   Agmatine + H2O => Putrescine + Urea  (cytosol)
   Genes: WP_041086932.1 or WP_041090023.1

31. Carbamoyl-phosphate synthase (glutamine-hydrolysing) (CBPS), EC 6.3.5.5
   2 ATP + L-Glutamine + H2O + Bicarbonate => 2 ADP + Carbamoyl phosphate + L-Glutamate + 2 H+ + Phosphate  (cytosol)
   Genes: (WP_041086795.1 and WP_041086797.1) or (WP_041088941.1 and WP_041088943.1)